Pathway: Purine metabolism - Ignavibacterium album
KEGG pathway ial00230
Organism: Ignavibacterium album (Prokaryotes > Bacteria > Ignavibacteriota > Ignavibacterium)
The steps and any description are KEGG's general ones. This genome's genes are matched to them by orthology.
Class: Metabolism > Nucleotide metabolism

## De novo purine biosynthesis, PRPP + glutamine => IMP (module M00048, complete in this genome)
(1) 5-Phospho-alpha-D-ribose 1-diphosphate + L-Glutamine => 5-Phosphoribosylamine. 5-Phosphoribosylamine + Diphosphate + L-Glutamate <=> L-Glutamine + 5-Phospho-alpha-D-ribose 1-diphosphate + H2O (R01072, EC 2.4.2.14). Catalysed by amidophosphoribosyltransferase: purF (IALB_1579).
(2) 5-Phosphoribosylamine => 5'-Phosphoribosylglycinamide. ATP + 5-Phosphoribosylamine + Glycine <=> ADP + Orthophosphate + 5'-Phosphoribosylglycinamide (R04144, EC 6.3.4.13). Catalysed by phosphoribosylamine---glycine ligase: purD (IALB_1776).
(3) 5'-Phosphoribosylglycinamide => 5'-Phosphoribosyl-N-formylglycinamide. 10-Formyltetrahydrofolate + 5'-Phosphoribosylglycinamide <=> Tetrahydrofolate + 5'-Phosphoribosyl-N-formylglycinamide (R04325, EC 2.1.2.2). Catalysed by phosphoribosylglycinamide formyltransferase 1: purN (IALB_1854).
(4) 5'-Phosphoribosyl-N-formylglycinamide => 2-(Formamido)-N1-(5'-phosphoribosyl)acetamidine. ATP + 5'-Phosphoribosyl-N-formylglycinamide + L-Glutamine + H2O <=> ADP + Orthophosphate + 2-(Formamido)-N1-(5'-phosphoribosyl)acetamidine + L-Glutamate (R04463, EC 6.3.5.3). Catalysed by phosphoribosylformylglycinamidine synthase subunit PurS: purL (IALB_2096); phosphoribosylformylglycinamidine synthase subunit PurQ / glutaminase: purL (IALB_2097); phosphoribosylformylglycinamidine synthase subunit PurL: purL (IALB_0844).
(5) 2-(Formamido)-N1-(5'-phosphoribosyl)acetamidine => Aminoimidazole ribotide. ATP + 2-(Formamido)-N1-(5'-phosphoribosyl)acetamidine <=> ADP + Orthophosphate + Aminoimidazole ribotide (R04208, EC 6.3.3.1). Catalysed by phosphoribosylformylglycinamidine cyclo-ligase: purM (IALB_1133).
(6) Aminoimidazole ribotide => 5-Carboxyamino-1-(5-phospho-D-ribosyl)imidazole. ATP + Aminoimidazole ribotide + HCO3- <=> ADP + Orthophosphate + 5-Carboxyamino-1-(5-phospho-D-ribosyl)imidazole (R07404, EC 6.3.4.18). Catalysed by 5-(carboxyamino)imidazole ribonucleotide synthase: purK (IALB_1721).
(7) 5-Carboxyamino-1-(5-phospho-D-ribosyl)imidazole <=> 1-(5-Phospho-D-ribosyl)-5-amino-4-imidazolecarboxylate (R07405, EC 5.4.99.18). Catalysed by 5-(carboxyamino)imidazole ribonucleotide mutase: purE (IALB_1720).
(8) 1-(5-Phospho-D-ribosyl)-5-amino-4-imidazolecarboxylate <=> 1-(5'-Phosphoribosyl)-5-amino-4-(N-succinocarboxamide)-imidazole. ATP + 1-(5-Phospho-D-ribosyl)-5-amino-4-imidazolecarboxylate + L-Aspartate <=> ADP + Orthophosphate + 1-(5'-Phosphoribosyl)-5-amino-4-(N-succinocarboxamide)-imidazole (R04591, EC 6.3.2.6). Catalysed by phosphoribosylaminoimidazole-succinocarboxamide synthase: purC (IALB_1325), IALB_2093.
(9) 1-(5'-Phosphoribosyl)-5-amino-4-(N-succinocarboxamide)-imidazole <=> 1-(5'-Phosphoribosyl)-5-amino-4-imidazolecarboxamide. 1-(5'-Phosphoribosyl)-5-amino-4-(N-succinocarboxamide)-imidazole <=> Fumarate + 1-(5'-Phosphoribosyl)-5-amino-4-imidazolecarboxamide (R04559, EC 4.3.2.2). Catalysed by adenylosuccinate lyase: purB (IALB_1483).
(10) 1-(5'-Phosphoribosyl)-5-amino-4-imidazolecarboxamide => 1-(5'-Phosphoribosyl)-5-formamido-4-imidazolecarboxamide. 10-Formyltetrahydrofolate + 1-(5'-Phosphoribosyl)-5-amino-4-imidazolecarboxamide <=> Tetrahydrofolate + 1-(5'-Phosphoribosyl)-5-formamido-4-imidazolecarboxamide (R04560, EC 2.1.2.3). Catalysed by phosphoribosylaminoimidazolecarboxamide formyltransferase / IMP cyclohydrolase: purH (IALB_1853).
(11) 1-(5'-Phosphoribosyl)-5-formamido-4-imidazolecarboxamide <=> IMP. IMP + H2O <=> 1-(5'-Phosphoribosyl)-5-formamido-4-imidazolecarboxamide (R01127, EC 3.5.4.10). Catalysed by phosphoribosylaminoimidazolecarboxamide formyltransferase / IMP cyclohydrolase: purH.

## Guanine ribonucleotide biosynthesis, IMP => GDP,GTP (module M00050, complete in this genome)
(1) IMP => Xanthosine 5'-phosphate. IMP + NAD+ + H2O <=> Xanthosine 5'-phosphate + NADH + H+ (R01130, EC 1.1.1.205). Catalysed by IMP dehydrogenase: guaB (IALB_1778).
(2) Xanthosine 5'-phosphate => GMP. ATP + Xanthosine 5'-phosphate + Ammonia <=> AMP + Diphosphate + GMP (R01230, EC 6.3.5.2). Catalysed by GMP synthase (glutamine-hydrolysing): guaA (IALB_0810). Alternatively: ATP + Xanthosine 5'-phosphate + L-Glutamine + H2O <=> AMP + Diphosphate + GMP + L-Glutamate (R01231, EC 6.3.5.2). Catalysed by GMP synthase (glutamine-hydrolysing): guaA.
(3) GMP <=> GDP. ATP + GMP <=> ADP + GDP (R00332, EC 2.7.4.8). Catalysed by guanylate kinase: gmk (IALB_0708).
(4) GDP <=> GTP. ATP + GDP <=> ADP + GTP (R00330, EC 2.7.4.6). Catalysed by nucleoside-diphosphate kinase: ndk (IALB_2102).

## Adenine ribonucleotide biosynthesis, IMP => ADP,ATP (module M00049, complete in this genome)
(1) IMP => N6-(1,2-Dicarboxyethyl)-AMP. GTP + IMP + L-Aspartate <=> GDP + Orthophosphate + N6-(1,2-Dicarboxyethyl)-AMP (R01135, EC 6.3.4.4). Catalysed by adenylosuccinate synthase: purA (IALB_0823).
(2) N6-(1,2-Dicarboxyethyl)-AMP => AMP. N6-(1,2-Dicarboxyethyl)-AMP <=> Fumarate + AMP (R01083, EC 4.3.2.2). Catalysed by adenylosuccinate lyase: purB.
(3) AMP <=> ADP. ATP + AMP <=> 2 ADP (R00127, EC 2.7.4.3). Catalysed by adenylate kinase: adk (IALB_1610).
(4) ADP <=> ATP. ATP + NDP <=> ADP + Nucleoside triphosphate (R00331, EC 2.7.4.6). Catalysed by nucleoside-diphosphate kinase: ndk.

## Deoxyribonucleotide biosynthesis, ADP/GDP/CDP/UDP => dATP/dGTP/dCTP/dUTP (module M00053, partly present)
(1) ADP => dADP. dADP + Thioredoxin disulfide + H2O <=> Thioredoxin + ADP (R02017, EC 1.17.4.1). Catalysed by ribonucleoside-diphosphate reductase alpha chain: IALB_0948.
(2) dADP <=> dATP. ATP + dADP <=> ADP + dATP (R01137, EC 2.7.4.6). Catalysed by nucleoside-diphosphate kinase: ndk.
(3) New starting compound: GDP => dGDP. dGDP + Thioredoxin disulfide + H2O <=> GDP + Thioredoxin (R02019, EC 1.17.4.1). Catalysed by ribonucleoside-diphosphate reductase alpha chain: IALB_0948.
(4) dGDP <=> dGTP. ATP + dGDP <=> ADP + dGTP (R01857, EC 2.7.4.6). Catalysed by nucleoside-diphosphate kinase: ndk.
(5) New starting compound: CDP => dCDP. dCDP + Thioredoxin disulfide + H2O <=> Thioredoxin + CDP (R02024, EC 1.17.4.1). Catalysed by ribonucleoside-diphosphate reductase alpha chain: IALB_0948.
(6) dCDP => dCTP. ATP + dCDP <=> ADP + dCTP (R02326, EC 2.7.4.6). Catalysed by nucleoside-diphosphate kinase: ndk.
(7) New starting compound: UDP => dUDP. dUDP + Thioredoxin disulfide + H2O <=> Thioredoxin + UDP (R02018, EC 1.17.4.1). Catalysed by ribonucleoside-diphosphate reductase alpha chain: IALB_0948.
(8) dUDP => dUTP. ATP + dUDP <=> ADP + dUTP (R02331, EC 2.7.4.6). Catalysed by nucleoside-diphosphate kinase: ndk.

## Adenine ribonucleotide degradation, AMP => Urate (module M00958, partly present)
(1) AMP => IMP. Reaction R00181. No gene is listed for this step.
(2) IMP => Inosine. IMP + H2O <=> Inosine + Orthophosphate (R01126, EC 3.1.3.5). Catalysed by 5'/3'-nucleotidase: IALB_2380.
(3) From the substrate of step 1: AMP => Adenosine. AMP + H2O <=> Adenosine + Orthophosphate (R00183, EC 3.1.3.5). Catalysed by 5'/3'-nucleotidase: IALB_2380.
(4) Adenosine => Inosine. Adenosine + H2O <=> Inosine + Ammonia (R01560, EC 3.5.4.4). Catalysed by adenosine deaminase: add (IALB_0785); purine-nucleoside/S-methyl-5'-thioadenosine phosphorylase / adenosine deaminase: IALB_2379.
(5) Inosine <=> Hypoxanthine. Inosine + Orthophosphate <=> Hypoxanthine + alpha-D-Ribose 1-phosphate (R01863, EC 2.4.2.1). Catalysed by purine-nucleoside phosphorylase: punA (IALB_0471), IALB_0836; purine-nucleoside/S-methyl-5'-thioadenosine phosphorylase / adenosine deaminase: IALB_2379.
(6) Hypoxanthine => Xanthine. Reaction R01768 or R01769. No gene is listed for this step.
(7) Xanthine => Urate. Reaction R02103 or R02107. No gene is listed for this step.

## Guanine ribonucleotide degradation, GMP => Urate (module M00959, partly present)
(1) GMP => Guanosine. GMP + H2O <=> Guanosine + Orthophosphate (R01227, EC 3.1.3.5). Catalysed by 5'/3'-nucleotidase: IALB_2380.
(2) Guanosine <=> Guanine. Guanosine + Orthophosphate <=> Guanine + alpha-D-Ribose 1-phosphate (R02147, EC 2.4.2.1). Catalysed by purine-nucleoside phosphorylase: punA, IALB_0836; purine-nucleoside/S-methyl-5'-thioadenosine phosphorylase / adenosine deaminase: IALB_2379.
(3) Guanine => Xanthine. Reaction R01676. No gene is listed for this step.
(4) Xanthine => Urate. Reaction R02103 or R02107. No gene is listed for this step.

## Further reactions
  D-Ribose 5-phosphate => 5-Phospho-alpha-D-ribose 1-diphosphate. ATP + D-Ribose 5-phosphate <=> AMP + 5-Phospho-alpha-D-ribose 1-diphosphate (R01049, EC 2.7.6.1). Catalysed by ribose-phosphate pyrophosphokinase: prsA (IALB_0589).
  1-(5'-Phosphoribosyl)-5-amino-4-imidazolecarboxamide <=> 5-Amino-4-imidazolecarboxyamide. 1-(5'-Phosphoribosyl)-5-amino-4-imidazolecarboxamide + Diphosphate <=> 5-Amino-4-imidazolecarboxyamide + 5-Phospho-alpha-D-ribose 1-diphosphate (R04378, EC 2.4.2.7). Catalysed by adenine phosphoribosyltransferase: apt (IALB_1474).
  AMP => Adenine. AMP + H2O <=> Adenine + D-Ribose 5-phosphate (R00182, EC 3.2.2.4). Catalysed by AMP nucleosidase: amn (IALB_2166).
  Hypoxanthine => IMP. IMP + Diphosphate <=> Hypoxanthine + 5-Phospho-alpha-D-ribose 1-diphosphate (R01132, EC 2.4.2.8). Catalysed by hypoxanthine phosphoribosyltransferase: hpt (IALB_2403).
  Adenine <=> Deoxyadenosine. Deoxyadenosine + Orthophosphate <=> Adenine + 2-Deoxy-D-ribose 1-phosphate (R02557, EC 2.4.2.1). Catalysed by purine-nucleoside phosphorylase: punA, IALB_0836.
  dAMP <=> dADP. ATP + dAMP <=> ADP + dADP (R01547, EC 2.7.4.3). Catalysed by adenylate kinase: adk.
  dAMP <=> Deoxyadenosine. dAMP + H2O <=> Deoxyadenosine + Orthophosphate (R02088, EC 3.1.3.5). Catalysed by 5'/3'-nucleotidase: IALB_2380.
  Deoxyadenosine => Deoxyinosine. Deoxyadenosine + H2O <=> Deoxyinosine + Ammonia (R02556, EC 3.5.4.4). Catalysed by adenosine deaminase: add.
  Deoxyinosine <=> Hypoxanthine. Deoxyinosine + Orthophosphate <=> Hypoxanthine + 2-Deoxy-D-ribose 1-phosphate (R02748, EC 2.4.2.1). Catalysed by purine-nucleoside phosphorylase: punA, IALB_0836.
  AMP <=> Adenine. AMP + Diphosphate <=> Adenine + 5-Phospho-alpha-D-ribose 1-diphosphate (R00190, EC 2.4.2.7). Catalysed by adenine phosphoribosyltransferase: apt.
  Adenosine <=> Adenine. Adenosine + Orthophosphate <=> Adenine + alpha-D-Ribose 1-phosphate (R01561, EC 2.4.2.1). Catalysed by purine-nucleoside phosphorylase: punA, IALB_0836; purine-nucleoside/S-methyl-5'-thioadenosine phosphorylase / adenosine deaminase: IALB_2379.
  Xanthine => Xanthosine 5'-phosphate. Xanthosine 5'-phosphate + Diphosphate <=> Xanthine + 5-Phospho-alpha-D-ribose 1-diphosphate (R02142, EC 2.4.2.8). Catalysed by hypoxanthine phosphoribosyltransferase: hpt.
  Xanthosine 5'-phosphate => Xanthosine. Xanthosine 5'-phosphate + H2O <=> Xanthosine + Orthophosphate (R02719, EC 3.1.3.5). Catalysed by 5'/3'-nucleotidase: IALB_2380.
  Xanthosine <=> Xanthine. Xanthosine + Orthophosphate <=> Xanthine + alpha-D-Ribose 1-phosphate (R02297, EC 2.4.2.1). Catalysed by purine-nucleoside phosphorylase: punA, IALB_0836.
  Carbamoyl phosphate => HCO3- + Ammonia. ATP + Ammonia + HCO3- <=> ADP + Carbamoyl phosphate + H2O (R00150, EC 2.7.2.2). Catalysed by carbamate kinase: arcC (IALB_2953).
  ADP => P1,P4-Bis(5'-adenosyl)tetraphosphate. ADP + ATP <=> Orthophosphate + P1,P4-Bis(5'-adenosyl)tetraphosphate (R00126, EC 2.7.7.53). Catalysed by ATP adenylyltransferase: IALB_1679.
  ATP => 3',5'-Cyclic AMP. ATP <=> 3',5'-Cyclic AMP + Diphosphate (R00089, EC 4.6.1.1). Catalysed by adenylate cyclase: IALB_1795, IALB_2920.
  Guanine => GMP. GMP + Diphosphate <=> Guanine + 5-Phospho-alpha-D-ribose 1-diphosphate (R01229, EC 2.4.2.8). Catalysed by hypoxanthine phosphoribosyltransferase: hpt.
  dGTP => dGMP. dGTP + H2O <=> dGMP + Diphosphate (R01855, EC 3.6.1.-). Catalysed by XTP/dITP diphosphohydrolase: IALB_2354.
  dGMP <=> Deoxyguanosine. dGMP + H2O <=> Deoxyguanosine + Orthophosphate (R01968, EC 3.1.3.5). Catalysed by 5'/3'-nucleotidase: IALB_2380.
  dGMP <=> dGDP. ATP + dGMP <=> ADP + dGDP (R02090, EC 2.7.4.8). Catalysed by guanylate kinase: gmk.
  N6-Succino-2-amino-2'-deoxyadenylate => dZMP. N6-Succino-2-amino-2'-deoxyadenylate <=> dZMP + Fumarate (R12851, EC 4.3.2.2). Catalysed by adenylosuccinate lyase: purB.
  dZMP => dZDP. dZMP + ATP <=> dZDP + ADP (R12852, EC 2.7.4.8). Catalysed by guanylate kinase: gmk.
  dZDP => dZTP. dZDP + ATP <=> dZTP + ADP (R12853, EC 2.7.4.6). Catalysed by nucleoside-diphosphate kinase: ndk.
  Deoxyguanosine <=> Guanine. Deoxyguanosine + Orthophosphate <=> Guanine + 2-Deoxy-D-ribose 1-phosphate (R01969, EC 2.4.2.1). Catalysed by purine-nucleoside phosphorylase: punA, IALB_0836.
  dGTP => Deoxyguanosine. dGTP + H2O <=> Deoxyguanosine + Triphosphate (R01856, EC 3.1.5.1). Catalysed by dGTPase: dgt (IALB_3092).
  GTP => Guanosine 3'-diphosphate 5'-triphosphate. ATP + GTP <=> AMP + Guanosine 3'-diphosphate 5'-triphosphate (R00429, EC 2.7.6.5). Catalysed by GTP diphosphokinase / guanosine-3',5'-bis(diphosphate) 3'-diphosphatase: relA (IALB_1378).
  Guanosine 3'-diphosphate 5'-triphosphate <=> Guanosine 3',5'-bis(diphosphate). Guanosine 3'-diphosphate 5'-triphosphate + H2O <=> Guanosine 3',5'-bis(diphosphate) + Orthophosphate (R03409, EC 3.6.1.11, 3.6.1.40). Catalysed by exopolyphosphatase / guanosine-5'-triphosphate,3'-diphosphate pyrophosphatase: ppx (IALB_2372).
  Guanosine 3',5'-bis(diphosphate) <=> GDP. Guanosine 3',5'-bis(diphosphate) + H2O <=> GDP + Diphosphate (R00336, EC 3.1.7.2). Catalysed by GTP diphosphokinase / guanosine-3',5'-bis(diphosphate) 3'-diphosphatase: relA.
  GTP => 3',5'-Cyclic GMP. GTP <=> 3',5'-Cyclic GMP + Diphosphate (R00434, EC 4.6.1.1). Catalysed by adenylate cyclase: IALB_1795, IALB_2920.
  IDP <=> ITP. ATP + IDP <=> ADP + ITP (R00722, EC 2.7.4.6). Catalysed by nucleoside-diphosphate kinase: ndk.
  ITP => IMP. ITP + H2O <=> IMP + Diphosphate (R00720, EC 3.6.1.66). Catalysed by XTP/dITP diphosphohydrolase: IALB_2354.
  ADP-ribose => D-Ribose 5-phosphate. ADP-ribose + H2O <=> AMP + D-Ribose 5-phosphate (R01054, EC 3.6.1.13, 3.6.1.-). Catalysed by ADP-ribose diphosphatase: IALB_2972.
  alpha-D-Ribose 1-phosphate <=> D-Ribose 5-phosphate (R01057, EC 5.4.2.7). Catalysed by phosphopentomutase: deoB (IALB_0943).
  XTP => Xanthosine 5'-phosphate. XTP + H2O <=> Xanthosine 5'-phosphate + Diphosphate (R02720, EC 3.6.1.66). Catalysed by XTP/dITP diphosphohydrolase: IALB_2354.
  dIDP <=> dITP. ATP + dIDP <=> ADP + dITP (R03530, EC 2.7.4.6). Catalysed by nucleoside-diphosphate kinase: ndk.
  dITP => 2'-Deoxyinosine 5'-phosphate. dITP + H2O <=> 2'-Deoxyinosine 5'-phosphate + Diphosphate (R03531, EC 3.6.1.66). Catalysed by XTP/dITP diphosphohydrolase: IALB_2354.
  2',3'-Cyclic AMP => 3'-AMP. 2',3'-Cyclic AMP + H2O <=> 3'-AMP (R03537, EC 3.1.4.16). Catalysed by 2',3'-cyclic-nucleotide 2'-phosphodiesterase / 3'-nucleotidase: IALB_3114; 2',3'-cyclic-nucleotide 2'-phosphodiesterase: IALB_1810.
  3'-AMP => Adenosine. 3'-AMP + H2O <=> Adenosine + Orthophosphate (R01562, EC 3.1.3.6). Catalysed by 2',3'-cyclic-nucleotide 2'-phosphodiesterase / 3'-nucleotidase: IALB_3114; 5'/3'-nucleotidase: IALB_2380.
  2',3'-Cyclic GMP => Guanosine 3'-phosphate. 2',3'-Cyclic GMP + H2O <=> Guanosine 3'-phosphate (R05135, EC 3.1.4.16). Catalysed by 2',3'-cyclic-nucleotide 2'-phosphodiesterase / 3'-nucleotidase: IALB_3114; 2',3'-cyclic-nucleotide 2'-phosphodiesterase: IALB_1810.
  Guanosine 3'-phosphate => Guanosine. Guanosine 3'-phosphate + H2O <=> Guanosine + Orthophosphate (R02148, EC 3.1.3.6). Catalysed by 2',3'-cyclic-nucleotide 2'-phosphodiesterase / 3'-nucleotidase: IALB_3114; 5'/3'-nucleotidase: IALB_2380.
  Adenylyl sulfate => P1,P4-Bis(5'-adenosyl)tetraphosphate. Adenylyl sulfate + ATP <=> Sulfate + P1,P4-Bis(5'-adenosyl)tetraphosphate (R01618, EC 2.7.7.53). Catalysed by ATP adenylyltransferase: IALB_1679.

## Modules complete in this genome
  De novo purine biosynthesis, PRPP + glutamine => IMP (M00048)
  Adenine ribonucleotide biosynthesis, IMP => ADP,ATP (M00049)
  Guanine ribonucleotide biosynthesis, IMP => GDP,GTP (M00050)
  PRPP biosynthesis, ribose-5P => PRPP (M00005)
